Nucleotide excision repair - Pseudomonas siliginis
KEGG pathway psii03420
Organism: Pseudomonas siliginis (Prokaryotes > Bacteria > other Gammaproteobacteria > Pseudomonas)
Projected from a reference pathway through KEGG orthologs, so not all of it need apply to this organism.
Only part of this genome's gene assignments is listed here.
Class: Genetic Information Processing > Replication and repair

Nucleotide excision repair (NER) is a mechanism to recognize and repair bulky DNA damage caused by compounds, environmental carcinogens, and exposure to UV-light. In humans hereditary defects in the NER pathway are linked to at least three diseases: xeroderma pigmentosum (XP), Cockayne syndrome (CS), and trichothiodystrophy (TTD). The repair of damaged DNA involves at least 30 polypeptides within two different sub-pathways of NER known as transcription-coupled repair (TCR-NER) and global genome repair (GGR-NER). TCR refers to the expedited repair of lesions located in the actively transcribed strand of genes by RNA polymerase II (RNAP II). In GGR-NER the first step of damage recognition involves XPC-hHR23B complex together with XPE complex (in prokaryotes, uvrAB complex). The following steps of GGR-NER and TCR-NER are similar.

Genes
ligA (NF676_09695): DNA ligase (NAD+) [K01972; EC 6.5.1.2]
ligB (NF676_25240): DNA ligase (NAD+) [K01972; EC 6.5.1.2]
polA (NF676_00860): DNA polymerase I [K02335; EC 2.7.7.7]
uvrD (NF676_27230): ATP-dependent DNA helicase UvrD/PcrA/SRS2 [K03657; EC 5.6.2.4]
uvrB (NF676_10065): excinuclease ABC subunit B [K03702]
uvrC (NF676_12555): excinuclease ABC subunit C [K03703]
mfd (NF676_18405): transcription-repair coupling factor (superfamily II helicase) [K03723; EC 5.6.2.4]
